# Ribosome - Roseovarius pelagicus
KEGG pathway rpel03010
Organism: Roseovarius pelagicus (Prokaryotes > Bacteria > Alphaproteobacteria > Roseovarius)
Genes are placed on KEGG's reference pathway by orthology. The organism may not use every step.
Class: Genetic Information Processing > Translation

Genes
- rpsA (N7U68_09895): 30S ribosomal protein S1 [K02945]
- rpsB (N7U68_02875): 30S ribosomal protein S2 [K02967]
- rpsC (N7U68_07220): 30S ribosomal protein S3 [K02982]
- rpsD (N7U68_16090): 30S ribosomal protein S4 [K02986]
- rpsE (N7U68_07160): 30S ribosomal protein S5 [K02988]
- rpsF (N7U68_18305): 30S ribosomal protein S6 [K02990]
- rpsG (N7U68_07270): 30S ribosomal protein S7 [K02992]
- rpsH (N7U68_07175): 30S ribosomal protein S8 [K02994]
- rpsI (N7U68_03220): 30S ribosomal protein S9 [K02996]
- rpsJ (N7U68_07255): 30S ribosomal protein S10 [K02946]
- rpsK (N7U68_07095): 30S ribosomal protein S11 [K02948]
- rpsL (N7U68_07275): 30S ribosomal protein S12 [K02950]
- rpsM (N7U68_07100): 30S ribosomal protein S13 [K02952]
- rpsN (N7U68_07180): 30S ribosomal protein S14 [K02954]
- rpsO (N7U68_12565): 30S ribosomal protein S15 [K02956]
- rpsP (N7U68_09550): 30S ribosomal protein S16 [K02959]
- rpsQ (N7U68_07200): 30S ribosomal protein S17 [K02961]
- rpsR (N7U68_18300): 30S ribosomal protein S18 [K02963]
- rpsS (N7U68_07230): 30S ribosomal protein S19 [K02965]
- rpsT (N7U68_14515): 30S ribosomal protein S20 [K02968]
- rpsU (N7U68_08345): 30S ribosomal protein S21 [K02970]
- rplA (N7U68_07320): 50S ribosomal protein L1 [K02863]
- rplB (N7U68_07235): 50S ribosomal protein L2 [K02886]
- rplC (N7U68_07250): 50S ribosomal protein L3 [K02906]
- rplD (N7U68_07245): 50S ribosomal protein L4 [K02926]
- rplE (N7U68_07185): 50S ribosomal protein L5 [K02931]
- rplF (N7U68_07170): 50S ribosomal protein L6 [K02933]
- rplL (N7U68_07310): 50S ribosomal protein L7/L12 [K02935]
- rplJ (N7U68_07315): 50S ribosomal protein L10 [K02864]
- rplK (N7U68_07325): 50S ribosomal protein L11 [K02867]
- rplM (N7U68_03225): 50S ribosomal protein L13 [K02871]
- rplN (N7U68_07195): 50S ribosomal protein L14 [K02874]
- rplO (N7U68_07135): 50S ribosomal protein L15 [K02876]
- rplP (N7U68_07215): 50S ribosomal protein L16 [K02878]
- rplQ (N7U68_07085): 50S ribosomal protein L17 [K02879]
- rplR (N7U68_07165): 50S ribosomal protein L18 [K02881]
- rplS (N7U68_09585): 50S ribosomal protein L19 [K02884]
- rplT (N7U68_09750): 50S ribosomal protein L20 [K02887]
- N7U68_04240: 50S ribosomal protein L21 [K02888]
- rplV (N7U68_07225): 50S ribosomal protein L22 [K02890]
- N7U68_07240: 50S ribosomal protein L23 [K02892]
- rplX (N7U68_07190): 50S ribosomal protein L24 [K02895]
- N7U68_10475: 50S ribosomal protein L25/general stress protein Ctc [K02897]
- rpmA (N7U68_04235): 50S ribosomal protein L27 [K02899]
- rpmB (N7U68_06860): 50S ribosomal protein L28 [K02902]
- rpmC (N7U68_07205): 50S ribosomal protein L29 [K02904]
- rpmD (N7U68_07155): 50S ribosomal protein L30 [K02907]
- rpmE (N7U68_09590): 50S ribosomal protein L31 [K02909]
- rpmF (N7U68_01450): 50S ribosomal protein L32 [K02911]
- rpmG (N7U68_19830): 50S ribosomal protein L33 [K02913]
- rpmH (N7U68_09190): 50S ribosomal protein L34 [K02914]
- rpmI (N7U68_09745): 50S ribosomal protein L35 [K02916]
- ykgO (N7U68_12950): type B 50S ribosomal protein L36 [K02919]
